Organism: Haloarcula marismortui ATCC 43049, genome GCF_000011085.1 (Euryarchaeota); 6 of 10 orthologous groups of one pathway present.

- ThrA, Homoserine dehydrogenase (COG0460; EC 1.1.1.3): RR_RS14760 (WP_011224214.1, 314 aa)
  (1) L-homoserine + NAD(+) = L-aspartate 4-semialdehyde + NADH + H(+). (2) L-homoserine + NADP(+) = L-aspartate 4-semialdehyde + NADPH + H(+)
- MetC, Cystathionine gamma-synthase (COG0626; EC 2.5.1.48): RR_RS14785 (WP_004959083.1, 397 aa)
  O-succinyl-L-homoserine + L-cysteine = L,L-cystathionine + succinate + H(+)
- MET2, Homoserine O-acetyltransferase (COG2021; EC 2.3.1.31): RR_RS17605 (WP_011224596.1, 402 aa)
  L-homoserine + acetyl-CoA = O-acetyl-L-homoserine + CoA
- MET17, O-acetylhomoserine sulfhydrylase (COG2873; EC 2.5.1.49): RR_RS16100 (WP_004959972.1, 432 aa), RR_RS17600 (WP_004964783.1, 428 aa)
  O-acetyl-L-homoserine + methanethiol = L-methionine + acetate + H(+)
- MetE, Methionine synthase II (cobalamin-independent) (COG0620; EC 2.1.1.14): RR_RS05165 (WP_007188356.1, 357 aa), RR_RS05170 (WP_007188357.1, 332 aa)
  5-methyltetrahydropteroyltri-L-glutamate + L-homocysteine = tetrahydropteroyltri-L-glutamate + L-methionine
- MetK2, Archaeal S-adenosylmethionine synthetase (COG1812; EC 2.5.1.6): RR_RS09475 (WP_011223512.1, 400 aa)
  L-methionine + ATP + H2O = S-adenosyl-L-methionine + phosphate + diphosphate
Not found in this genome: MetA (COG1897), MetH1 (COG0646), MetH2 (COG1410), MetK (COG0192)

Pathway or system: Methionine biosynthesis.
